Pathway: Phenylalanine, tyrosine and tryptophan biosynthesis - Cryptococcus deuterogattii
KEGG pathway cdeu00400
Organism: Cryptococcus deuterogattii (Eukaryotes > Fungi > Basidiomycetes > Tremellomycetes)
Derived from the reference map by orthology, which does not show that the pathway is active here.
Class: Metabolism > Amino acid metabolism

## Shikimate pathway, phosphoenolpyruvate + erythrose-4P => chorismate (module M00022, complete in this genome)
1. Phosphoenolpyruvate + D-Erythrose 4-phosphate => 2-Dehydro-3-deoxy-D-arabino-heptonate 7-phosphate. Phosphoenolpyruvate + D-Erythrose 4-phosphate + H2O <=> 2-Dehydro-3-deoxy-D-arabino-heptonate 7-phosphate + Orthophosphate (R01826, EC 2.5.1.54). Catalysed by 3-deoxy-7-phosphoheptulonate synthase: CNBG_3451, CNBG_4721, CNBG_5967.
2. 2-Dehydro-3-deoxy-D-arabino-heptonate 7-phosphate => 3-Dehydroquinate. 2-Dehydro-3-deoxy-D-arabino-heptonate 7-phosphate <=> 3-Dehydroquinate + Orthophosphate (R03083, EC 4.2.3.4). Catalysed by pentafunctional AROM polypeptide: CNBG_0103.
3. 3-Dehydroquinate <=> 3-Dehydroshikimate. 3-Dehydroquinate <=> 3-Dehydroshikimate + H2O (R03084, EC 4.2.1.10). Catalysed by pentafunctional AROM polypeptide: CNBG_0103.
4. 3-Dehydroshikimate <=> Shikimate. Shikimate + NADP+ <=> 3-Dehydroshikimate + NADPH + H+ (R02413, EC 1.1.1.25). Catalysed by pentafunctional AROM polypeptide: CNBG_0103.
5. Shikimate => Shikimate 3-phosphate. ATP + Shikimate <=> ADP + Shikimate 3-phosphate (R02412, EC 2.7.1.71). Catalysed by pentafunctional AROM polypeptide: CNBG_0103.
6. Shikimate 3-phosphate <=> 5-O-(1-Carboxyvinyl)-3-phosphoshikimate. Phosphoenolpyruvate + Shikimate 3-phosphate <=> Orthophosphate + 5-O-(1-Carboxyvinyl)-3-phosphoshikimate (R03460, EC 2.5.1.19). Catalysed by pentafunctional AROM polypeptide: CNBG_0103.
7. 5-O-(1-Carboxyvinyl)-3-phosphoshikimate => Chorismate. 5-O-(1-Carboxyvinyl)-3-phosphoshikimate <=> Chorismate + Orthophosphate (R01714, EC 4.2.3.5). Catalysed by chorismate synthase: CNBG_4250.

## Tryptophan biosynthesis, chorismate => tryptophan (module M00023, complete in this genome)
1. Chorismate => Anthranilate. Chorismate + Ammonia <=> Anthranilate + Pyruvate + H2O (R00985, EC 4.1.3.27). Catalysed by anthranilate synthase component I: CNBG_1889; anthranilate synthase / indole-3-glycerol phosphate synthase / phosphoribosylanthranilate isomerase: CNBG_9257. Alternatively: Chorismate + L-Glutamine <=> Anthranilate + Pyruvate + L-Glutamate (R00986, EC 4.1.3.27). Catalysed by anthranilate synthase component I: CNBG_1889; anthranilate synthase / indole-3-glycerol phosphate synthase / phosphoribosylanthranilate isomerase: CNBG_9257.
2. Anthranilate <=> N-(5-Phospho-D-ribosyl)anthranilate. N-(5-Phospho-D-ribosyl)anthranilate + Diphosphate <=> Anthranilate + 5-Phospho-alpha-D-ribose 1-diphosphate (R01073, EC 2.4.2.18). Catalysed by anthranilate phosphoribosyltransferase: CNBG_1125.
3. N-(5-Phospho-D-ribosyl)anthranilate <=> 1-(2-Carboxyphenylamino)-1-deoxy-D-ribulose 5-phosphate (R03509, EC 5.3.1.24). Catalysed by anthranilate synthase / indole-3-glycerol phosphate synthase / phosphoribosylanthranilate isomerase: CNBG_9257.
4. 1-(2-Carboxyphenylamino)-1-deoxy-D-ribulose 5-phosphate <=> Indoleglycerol phosphate. 1-(2-Carboxyphenylamino)-1-deoxy-D-ribulose 5-phosphate <=> Indoleglycerol phosphate + CO2 + H2O (R03508, EC 4.1.1.48). Catalysed by anthranilate synthase / indole-3-glycerol phosphate synthase / phosphoribosylanthranilate isomerase: CNBG_9257.
5. Indoleglycerol phosphate <=> L-Tryptophan. L-Serine + Indoleglycerol phosphate <=> L-Tryptophan + D-Glyceraldehyde 3-phosphate + H2O (R02722, EC 4.2.1.20). Catalysed by tryptophan synthase: CNBG_1280.

## Tyrosine biosynthesis, chorismate => HPP => tyrosine (module M00025, complete in this genome)
1. Chorismate <=> Prephenate (R01715, EC 5.4.99.5). Catalysed by chorismate mutase: CNBG_4787.
2. Prephenate <=> 3-(4-Hydroxyphenyl)pyruvate. Prephenate + NADP+ <=> 3-(4-Hydroxyphenyl)pyruvate + CO2 + NADPH + H+ (R01730, EC 1.3.1.13). Catalysed by prephenate dehydrogenase (NADP+): CNBG_2957.
3. 3-(4-Hydroxyphenyl)pyruvate <=> L-Tyrosine. L-Tyrosine + 2-Oxoglutarate <=> 3-(4-Hydroxyphenyl)pyruvate + L-Glutamate (R00734, EC 2.6.1.1, 2.6.1.5, 2.6.1.57, 2.6.1.9). Catalysed by histidinol-phosphate aminotransferase: CNBG_1530; aromatic amino acid aminotransferase I / 2-aminoadipate transaminase: CNBG_1526; aspartate aminotransferase, mitochondrial: CNBG_4763, CNBG_4801.

## Further reactions
* Phenylpyruvate <=> L-Phenylalanine. L-Phenylalanine + 2-Oxoglutarate <=> Phenylpyruvate + L-Glutamate (R00694, EC 2.6.1.1, 2.6.1.5, 2.6.1.57, 2.6.1.9). Catalysed by histidinol-phosphate aminotransferase: CNBG_1530; aromatic amino acid aminotransferase I / 2-aminoadipate transaminase: CNBG_1526; aspartate aminotransferase, mitochondrial: CNBG_4763, CNBG_4801.

## Modules complete in this genome
* Shikimate pathway, phosphoenolpyruvate + erythrose-4P => chorismate (M00022)
* Tryptophan biosynthesis, chorismate => tryptophan (M00023)
* Tyrosine biosynthesis, chorismate => HPP => tyrosine (M00025)
